Organism: Helianthus annuus
Source: MapMan bin assignment (PLAZA 5.0)

Scaffold complex (5):
HanXRQChr08g0221681, HanXRQChr17g0535731, HanXRQChr01g0004241, HanXRQChr11g0323581, HanXRQChr06g0167341

Transfer complex (7):
HanXRQChr03g0080451 HanXRQChr05g0144321 HanXRQChr06g0174331 HanXRQChr14g0433441 HanXRQChr16g0504771 HanXRQChr17g0539961 HanXRQChr17g0564841

MapMan bin: Coenzyme metabolism > iron-sulfur cluster assembly machinery > plastidial SUF system > assembly phase
Identifier: 7.11.1.1
Parent bin: Coenzyme metabolism > iron-sulfur cluster assembly machinery > plastidial SUF system
Child terms with annotated genes: Coenzyme metabolism > iron-sulfur cluster assembly machinery > plastidial SUF system > assembly phase > SUF-BCD scaffold complex (5); Coenzyme metabolism > iron-sulfur cluster assembly machinery > plastidial SUF system > assembly phase > SUF-SE sulfur transfer complex (7)
